One subsystem of AGORA2 Bacillus infantis NRRL B 14911, a genome-scale metabolic model of Bacillus infantis NRRL B 14911, version 2.01: 20 reactions and 16 genes.

1. Cytosine Deaminase, EC 3.5.4.1
   cytosine + H2O + H+ -> Ammonium + uracil  (cytosol)
   Genes: g.210869.CDS.4582
   Rhea 20608; KEGG R00974; MetaNetX MNXR96927

2. Dihydrouracil Dehydrogenase (NADP), EC 1.3.1.2
   5,6-dihydrouracil + NADP+ <-> H+ + NADPH + uracil  (cytosol)
   Genes: g.210869.CDS.2019
   Rhea 18096; KEGG R00978; MetaNetX MNXR97814

3. Pyrimidine-Nucleoside Phosphorylase (Uracil), EC 2.4.2.2, 2.4.2.3
   phosphate + Uridine <-> alpha-D-Ribose 1-phosphate + uracil  (cytosol)
   Genes: g.210869.CDS.3615
   Rhea 24391; KEGG R01876; MetaNetX MNXR103377

4. pyrimidine nucleoside phosphorylase cytosine, EC 2.4.2.2
   cytosine + alpha-D-Ribose 1-phosphate <-> Cytidine + phosphate  (cytosol)
   Genes: g.210869.CDS.3615
   MetaNetX MNXR4547

5. Cytidine Deaminase, EC 3.5.4.5
   Cytidine + H2O + H+ -> Ammonium + Uridine  (cytosol)
   Genes: (g.210869.CDS.2709 or g.210869.CDS.4960 or g.210869.CDS.3151) or g.210869.CDS.3723
   Rhea 16072; KEGG R01878; MetaNetX MNXR97039

6. dCMP deaminase irreversible
   dCMP + H2O + H+ -> dUMP + Ammonium  (cytosol)
   Genes: g.210869.CDS.3145

7. 5-Nucleotidase (dUMP), EC 3.1.3.5, 3.1.3.89
   dUMP + H2O -> Deoxyuridine + phosphate  (cytosol)
   Genes: g.210869.CDS.4563
   Rhea 29358; KEGG R02102; MetaNetX MNXR102028

8. dCTP aminohydrolase (dUMP-forming)
   dCTP + 2 H2O -> dUMP + Ammonium + Diphosphate  (cytosol)
   Genes: g.210869.CDS.2709 or g.210869.CDS.3151 or g.210869.CDS.4960
   MetaNetX MNXR93919

9. Dihydropyrimidinase (5, 6-Dihydrouracil), EC 3.5.2.2
   5,6-dihydrouracil + H2O -> N-carbamoyl-beta-alaninate + H+  (cytosol)
   Genes: g.210869.CDS.2457 or (g.210869.CDS.5068 or g.210869.CDS.1526)
   Rhea 16124; KEGG R02269; MetaNetX MNXR97432

10. DUTP Diphosphatase, EC 3.6.1.-, 3.6.1.23, 3.6.1.9
   dUTP + H2O -> dUMP + H+ + Diphosphate  (cytosol)
   Genes: g.210869.CDS.651 or g.210869.CDS.907 or g.210869.CDS.3387
   Rhea 10251; KEGG R02100; MetaNetX MNXR97822

11. 5-Methylcytosine aminohydrolase, EC 3.5.4.1
   5-Methylcytosine + H2O + H+ -> Ammonium + Thymine  (cytosol)
   Genes: g.210869.CDS.4582
   MetaNetX MNXR83288

12. Dihydrothymin Dehydrogenase (NADP), EC 1.3.1.2
   5,6-dihydrothymine + NADP+ <-> H+ + NADPH + Thymine  (cytosol)
   Genes: g.210869.CDS.2019
   MetaNetX MNXR97815

13. 5, 6-Dihydrothymine:NAD+ Oxidoreductase, EC 1.3.1.1
   H+ + NADH + Thymine -> 5,6-dihydrothymine + NAD+  (cytosol)
   Genes: g.210869.CDS.3257
   KEGG R01414; MetaNetX MNXR105323

14. Dihydropyrimidinase (Dihydrothymine), EC 3.5.2.2
   5,6-dihydrothymine + H2O -> 3-Ureidoisobutyrate + H+  (cytosol)
   Genes: g.210869.CDS.2457 or (g.210869.CDS.5068 or g.210869.CDS.1526)
   MetaNetX MNXR97433

15. 5-Nucleotidase (UMP), EC 3.1.3.5
   H2O + UMP -> phosphate + Uridine  (cytosol)
   Genes: g.210869.CDS.4563
   Rhea 29362; KEGG R00963; MetaNetX MNXR102032

16. 5-Nucleotidase (dCMP), EC 3.1.3.5, 3.1.3.89
   dCMP + H2O -> Deoxycytidine + phosphate  (cytosol)
   Genes: g.210869.CDS.4563
   Rhea 29366; KEGG R01664; MetaNetX MNXR102033

17. Deoxycytidine Deaminase, EC 3.5.4.5
   Deoxycytidine + H2O + H+ -> Deoxyuridine + Ammonium  (cytosol)
   Genes: (g.210869.CDS.2709 or g.210869.CDS.4960 or g.210869.CDS.3151) or g.210869.CDS.3723
   Rhea 13436; KEGG R02485; MetaNetX MNXR97207

18. 5-Nucleotidase (CMP), EC 3.1.3.5, 3.1.3.91
   CMP + H2O -> Cytidine + phosphate  (cytosol)
   Genes: g.210869.CDS.4563
   Rhea 29370; KEGG R00511; MetaNetX MNXR102034

19. 5-Nucleotidase (dTMP), EC 3.1.3.35, 3.1.3.5, 3.1.3.89
   dTMP + H2O -> phosphate + Thymidine  (cytosol)
   Genes: g.210869.CDS.4563
   Rhea 11083; KEGG R01569; MetaNetX MNXR102035

20. 5, 6-Dihydrouracil:NAD+ Oxidoreductase, EC 1.3.1.1
   5,6-dihydrouracil + NAD+ -> H+ + NADH + uracil  (cytosol)
   Genes: g.210869.CDS.3257
   MetaNetX MNXR5810

Genes: g.210869.CDS.4582, g.210869.CDS.2709, g.210869.CDS.4960, g.210869.CDS.3151, g.210869.CDS.3723, g.210869.CDS.3145, g.210869.CDS.2457, g.210869.CDS.5068, g.210869.CDS.1526, g.210869.CDS.2019, g.210869.CDS.651, g.210869.CDS.907, g.210869.CDS.3387, g.210869.CDS.4563, g.210869.CDS.3615, g.210869.CDS.3257

Subsystem: Pyrimidine catabolism